Organism: Ketogulonicigenium vulgare WSH-001. Proteins placed by automatic annotation (unreviewed entries).

Member: phosphogluconate dehydratase (EC 4.2.1.12). Genes: edd (KVU_PB0156, F9YBT2)
  6-phospho-D-gluconate = 2-dehydro-3-deoxy-6-phospho-D-gluconate + H2O [RHEA:17277]

Pathway: Entner-Doudoroff pathway (carbohydrate metabolism) in Ketogulonicigenium vulgare WSH-001.
